L-arginine biosynthesis in Sapajus apella

Class: Amino-acid biosynthesis. Proteins placed by automatic annotation (unreviewed entries).

Sub-pathway: L-arginine from L-ornithine and carbamoyl phosphate
Step 2 of 3: argininosuccinate synthase (EC 6.3.4.5). Genes: ASS1 (A0A6J3G635), LOC116553446 (A0A6J3I2I7)
  L-citrulline + L-aspartate + ATP = 2-(N(omega)-L-arginino)succinate + AMP + diphosphate + H(+) [RHEA:10932]
Step 3 of 3: argininosuccinate lyase (EC 4.3.2.1). Genes: ASL (A0A6J3GR07)
  2-(N(omega)-L-arginino)succinate = fumarate + L-arginine [RHEA:24020]
